A KEGG organism pathway
Organism: Glaciihabitans sp. INWT7 (Prokaryotes > Bacteria > Actinomycetota > Glaciihabitans)
Genes are placed on KEGG's reference pathway by orthology. The organism may not use every step.

## Reaction sequence 1
Step 1: 3-Phospho-D-glycerate => 3-Phosphonooxypyruvate. 3-Phospho-D-glycerate + NAD+ <=> 3-Phosphonooxypyruvate + NADH + H+ (R01513, EC 1.1.1.95). Catalysed by D-3-phosphoglycerate dehydrogenase / 2-oxoglutarate reductase: F1C58_03680.
Step 2: 3-Phosphonooxypyruvate => O-Phospho-L-serine. O-Phospho-L-serine + 2-Oxoglutarate <=> 3-Phosphonooxypyruvate + L-Glutamate (R04173, EC 2.6.1.52). Catalysed by phosphoserine aminotransferase: F1C58_13305.
Step 3: O-Phospho-L-serine => L-Serine. O-Phospho-L-serine + H2O <=> L-Serine + Orthophosphate (R00582, EC 3.1.3.3). Catalysed by phosphoserine phosphatase: serB (F1C58_07745).

## Reaction sequence 2
Step 1: 5-Amino-6-(1-D-ribitylamino)uracil => 5-Amino-5-(4-hydroxybenzyl)-6-(D-ribitylimino)-5,6-dihydrouracil. 5-Amino-6-(1-D-ribitylamino)uracil + L-Tyrosine + S-Adenosyl-L-methionine <=> 5-Amino-5-(4-hydroxybenzyl)-6-(D-ribitylimino)-5,6-dihydrouracil + Iminoglycine + L-Methionine + 5'-Deoxyadenosine (R12161, EC 2.5.1.147). Catalysed by FO synthase: cofG (F1C58_11635).
Step 2: 5-Amino-5-(4-hydroxybenzyl)-6-(D-ribitylimino)-5,6-dihydrouracil => 7,8-Didemethyl-8-hydroxy-5-deazariboflavin. 5-Amino-5-(4-hydroxybenzyl)-6-(D-ribitylimino)-5,6-dihydrouracil + S-Adenosyl-L-methionine <=> 7,8-Didemethyl-8-hydroxy-5-deazariboflavin + Ammonia + L-Methionine + 5'-Deoxyadenosine (R12162, EC 4.3.1.32). Catalysed by FO synthase: cofG.
Step 3: New starting compound: (2S)-2-Phospholactate => (2S)-Lactyl-2-diphospho-5'-guanosine. (2S)-2-Phospholactate + GTP <=> (2S)-Lactyl-2-diphospho-5'-guanosine + Diphosphate (R09397, EC 2.7.7.68). Catalysed by 2-phospho-L-lactate/phosphoenolpyruvate guanylyltransferase: cofC (F1C58_11310).
Step 4: (2S)-Lactyl-2-diphospho-5'-guanosine + 7,8-Didemethyl-8-hydroxy-5-deazariboflavin => Coenzyme F420-0. 7,8-Didemethyl-8-hydroxy-5-deazariboflavin + (2S)-Lactyl-2-diphospho-5'-guanosine <=> Coenzyme F420-0 + GMP (R09398, EC 2.7.8.28). Catalysed by LPPG:FO 2-phospho-L-lactate transferase: F1C58_11305.
Step 5: Coenzyme F420-0 => Coenzyme F420-1. Coenzyme F420-0 + GTP + L-Glutamate <=> Coenzyme F420-1 + GDP + Orthophosphate (R09399, EC 6.3.2.31). Catalysed by coenzyme F420-0:L-glutamate ligase / coenzyme F420-1:gamma-L-glutamate ligase: F1C58_11315.
Step 6: Coenzyme F420-1 => Coenzyme F420. Coenzyme F420-1 + GTP + L-Glutamate <=> Coenzyme F420 + GDP + Orthophosphate (R09400, EC 6.3.2.34). Catalysed by coenzyme F420-0:L-glutamate ligase / coenzyme F420-1:gamma-L-glutamate ligase: F1C58_11315.

## Reaction sequence 3 (genes listed for only part of it)
Step 1: D-Ribulose 5-phosphate + Formaldehyde => D-arabino-Hex-3-ulose 6-phosphate. Reaction R05338. No gene is listed for this step.
Step 2: D-arabino-Hex-3-ulose 6-phosphate => D-Fructose 6-phosphate. Reaction R05339. No gene is listed for this step.
Step 3: D-Fructose 6-phosphate => D-Fructose 1,6-bisphosphate. ATP + D-Fructose 6-phosphate <=> ADP + D-Fructose 1,6-bisphosphate (R00756, EC 2.7.1.11). Catalysed by ATP-dependent phosphofructokinase / diphosphate-dependent phosphofructokinase: F1C58_00490.
Step 4: D-Fructose 1,6-bisphosphate <=> D-Glyceraldehyde 3-phosphate. D-Fructose 1,6-bisphosphate <=> Glycerone phosphate + D-Glyceraldehyde 3-phosphate (R01068, EC 4.1.2.13). Catalysed by fructose-bisphosphate aldolase, class II: F1C58_00295, fbaA (F1C58_12160).

## Further reactions
* Glycine => L-Serine. 5,10-Methylenetetrahydrofolate + Glycine + H2O <=> Tetrahydrofolate + L-Serine (R00945, EC 2.1.2.1). Catalysed by glycine hydroxymethyltransferase: F1C58_13730.
* 2-Phospho-D-glycerate <=> Phosphoenolpyruvate. 2-Phospho-D-glycerate <=> Phosphoenolpyruvate + H2O (R00658, EC 4.2.1.11). Catalysed by enolase 1/2/3: F1C58_12415.
* Oxaloacetate => (S)-Malate. (S)-Malate + NAD+ <=> Oxaloacetate + NADH + H+ (R00342, EC 1.1.1.37). Catalysed by malate dehydrogenase: F1C58_07155.
* Acetate <=> Acetyl phosphate. ATP + Acetate <=> ADP + Acetyl phosphate (R00315, EC 2.7.2.1). Catalysed by acetate kinase: F1C58_02150.
* Acetyl phosphate <=> Acetyl-CoA. Acetyl-CoA + Orthophosphate <=> CoA + Acetyl phosphate (R00230, EC 2.3.1.8). Catalysed by phosphate acetyltransferase: F1C58_02145.
* Acetate <=> Acetyl-CoA. ATP + Acetate + CoA <=> AMP + Diphosphate + Acetyl-CoA (R00235, EC 6.2.1.1). Catalysed by acetyl-CoA synthetase: acs (F1C58_02265), F1C58_11445.
* (2R)-3-Sulfolactate => 3-Sulfopyruvate. (2R)-3-Sulfolactate + NAD+ <=> 3-Sulfopyruvate + NADH + H+ (R07136, EC 1.1.1.37). Catalysed by malate dehydrogenase: F1C58_07155.
* D-Fructose 1,6-bisphosphate => D-Fructose 6-phosphate. D-Fructose 1,6-bisphosphate + H2O <=> D-Fructose 6-phosphate + Orthophosphate (R00762, EC 3.1.3.11). Catalysed by fructose-1,6-bisphosphatase II: glpX (F1C58_12155).
* L-Serine => 5,10-Methylenetetrahydromethanopterin. L-Serine + 5,6,7,8-Tetrahydromethanopterin <=> 5,10-Methylenetetrahydromethanopterin + Glycine + H2O (R09099, EC 2.1.2.1). Catalysed by glycine hydroxymethyltransferase: F1C58_13730.
* 2-Phospho-D-glycerate <=> 3-Phospho-D-glycerate (R01518, EC 5.4.2.11). Catalysed by 2,3-bisphosphoglycerate-dependent phosphoglycerate mutase: F1C58_13555.
* Phosphoenolpyruvate => Enolpyruvoyl-2-diphospho-5'-guanosine. Phosphoenolpyruvate + GTP <=> Enolpyruvoyl-2-diphospho-5'-guanosine + Diphosphate (R12646, EC 2.7.7.105). Catalysed by 2-phospho-L-lactate/phosphoenolpyruvate guanylyltransferase: cofC.
* Enolpyruvoyl-2-diphospho-5'-guanosine + 7,8-Didemethyl-8-hydroxy-5-deazariboflavin => Dehydro coenzyme F420-0. Enolpyruvoyl-2-diphospho-5'-guanosine + 7,8-Didemethyl-8-hydroxy-5-deazariboflavin <=> GMP + Dehydro coenzyme F420-0 (R12648, EC 2.7.8.28). Catalysed by LPPG:FO 2-phospho-L-lactate transferase: F1C58_11305.

Name of this pathway: Methane metabolism - Glaciihabitans sp. INWT7
KEGG pathway gln00680
Class: Metabolism > Energy metabolism

## Modules complete in this genome
* Serine biosynthesis, glycerate-3P => serine (M00020)
